1-deoxy-D-xylulose 5-phosphate biosynthesis in Schaalia dentiphila ATCC 17982

Class: Metabolic intermediate biosynthesis. Proteins placed by automatic annotation (unreviewed entries).

Sub-pathway: 1-deoxy-D-xylulose 5-phosphate from D-glyceraldehyde 3-phosphate and pyruvate
Step 1 of 1: 1-deoxy-D-xylulose-5-phosphate synthase (EC 2.2.1.7). Genes: dxs (ACTODO_01450, A7BCR4)
  D-glyceraldehyde 3-phosphate + pyruvate + H(+) = 1-deoxy-D-xylulose 5-phosphate + CO2 [RHEA:12605]
